Cell wall organisation > cell wall proteins > hydroxyproline-rich glycoprotein activities > extensin activities > extensin glycosylation > extensin beta-1,3-arabinofuranosyltransferase (XEG113)
Marchantia polymorpha, MapMan bin assignment (PLAZA 5.0)

Identifier: 21.4.1.3.3.3
Parent bin: Cell wall organisation > cell wall proteins > hydroxyproline-rich glycoprotein activities > extensin activities > extensin glycosylation

Genes assigned to this bin (1):
- Mapoly0019s0126
